Protein homeostasis > protein quality control > ribosome-associated chaperone activities > NAC chaperone heterodimer
Lonicera japonica, MapMan bin assignment (PLAZA 5.0)

Identifier: 19.1.2.1
Parent bin: Protein homeostasis > protein quality control > ribosome-associated chaperone activities
Child terms with annotated genes: Protein homeostasis > protein quality control > ribosome-associated chaperone activities > NAC chaperone heterodimer > subunit alpha (3); Protein homeostasis > protein quality control > ribosome-associated chaperone activities > NAC chaperone heterodimer > subunit beta (3)

Protein homeostasis > protein quality control > ribosome-associated chaperone activities > NAC chaperone heterodimer > subunit alpha (3):
Lj1C1081G2, Lj3C893T14, Lj9A650T85

Protein homeostasis > protein quality control > ribosome-associated chaperone activities > NAC chaperone heterodimer > subunit beta (3):
Lj4A842T85 Lj4A843T19 Lj4C843T7
